# Polyketide sugar unit biosynthesis - Thioalkalivibrio paradoxus
KEGG pathway tti00523
Organism: Thioalkalivibrio paradoxus (Prokaryotes > Bacteria > other Gammaproteobacteria > Thioalkalivibrio)
Genes are placed on KEGG's reference pathway by orthology. The organism may not use every step.
Class: Metabolism > Metabolism of terpenoids and polyketides

dTDP-L-Rha biosynthesis, Glc-1P => dTDP-L-Rha (module M00793, complete in this genome)
Step 1: D-Glucose 1-phosphate => dTDP-glucose. dTTP + D-Glucose 1-phosphate <=> Diphosphate + dTDP-glucose (R02328, EC 2.7.7.24). Catalysed by glucose-1-phosphate thymidylyltransferase: THITH_10220.
Step 2: dTDP-glucose => dTDP-4-oxo-6-deoxy-D-glucose. dTDP-glucose <=> dTDP-4-oxo-6-deoxy-D-glucose + H2O (R06513, EC 4.2.1.46). Catalysed by dTDP-glucose 4,6-dehydratase: THITH_10215.
Step 3: dTDP-4-oxo-6-deoxy-D-glucose <=> dTDP-4-dehydro-beta-L-rhamnose (R06514, EC 5.1.3.13). Catalysed by dTDP-4-dehydrorhamnose 3,5-epimerase: THITH_10225.
Step 4: dTDP-4-dehydro-beta-L-rhamnose => dTDP-L-rhamnose. dTDP-L-rhamnose + NADP+ <=> dTDP-4-dehydro-beta-L-rhamnose + NADPH + H+ (R02777, EC 1.1.1.133). Catalysed by dTDP-4-dehydrorhamnose reductase: THITH_10230.

Compounds on the reference map, across all species
D-Glucose 1-phosphate; dTDP-4-dehydro-beta-L-rhamnose; dTDP-glucose; dTDP-6-deoxy-beta-L-talose; dTDP-L-rhamnose; dTDP-4-amino-4,6-dideoxy-D-glucose; dTDP-D-glucuronate; dTDP-3,4-dioxo-2,6-dideoxy-D-glucose; dTDP-D-fucose; dTDP-4-dimethylamino-4,6-dideoxy-5-C-methyl-D-allose; dTDP-4-oxo-5-C-methyl-L-rhamnose; dTDP-4-amino-4,6-dideoxy-5-C-methyl-D-allose; dTDP-4-oxo-6-deoxy-D-glucose; dTDP-3-oxo-6-deoxy-D-glucose; dTDP-3-oxo-4,6-dideoxy-D-glucose; dTDP-3-amino-3,4,6-trideoxy-D-glucose; dTDP-D-desosamine; dTDP-6-deoxy-D-allose; dTDP-3-methyl-4-oxo-2,6-dideoxy-L-allose; dTDP-L-mycarose; Maltol; dTDP-L-megosamine; dTDP-L-olivose; dTDP-L-oleandrose; dTDP-4-oxo-2,6-dideoxy-D-glucose; dTDP-3-amino-3,6-dideoxy-D-glucose; dTDP-4-oxo-6-deoxy-D-allose; dTDP-4-oxo-2,6-dideoxy-L-mannose; dTDP-4-oxo-2,6-dideoxy-D-allose; dTDP-D-mycaminose; dTDP-3-amino-2,3,6-trideoxy-4-keto-D-glucose; dTDP-5-dimethyl-L-lyxose; dTDP-3-oxo-2,6-dideoxy-D-glucose; dTDP-2,6-dideoxy-D-kanosamine; dTDP-D-angolosamine; dTDP-4-oxo-2,3,6-trideoxy-D-glucose; dTDP-4-amino-2,3,4,6-tetradeoxy-D-glucose; dTDP-D-forosamine; dTDP-3-methyl-4-oxo-2,6-dideoxy-D-glucose; dTDP-3-amino-3,6-dideoxy-alpha-D-galactopyranose; dTDP-3-dimethylamino-3,6-dideoxy-alpha-D-galactopyranose; dTDP-3-dehydro-6-deoxy-alpha-D-galactopyranose; dTDP-3-acetamido-3,6-dideoxy-alpha-D-galactopyranose; dTDP-alpha-D-fucofuranose; dTDP-3-O-methyl-4-oxo-2,6-dideoxy-L-mannose; dTDP-3-N,N-dimethylamino-2,3,6-trideoxy-4-keto-D-glucose; dTDP-3-N,N-dimethylamino-4-oxo-2,3,6-trideoxy-L-allose; dTDP-4-hydroxyamino-4,6-dideoxy-alpha-D-glucose; dTDP-4-deoxy-4-thio-alpha-D-digitoxose; dTDP-3-O-methyl-beta-L-rhamnose; dTDP-4-oxo-alpha-D-xylose; dTDP-4-oxo-2-deoxy-alpha-D-pentos-2-ene; dTDP-4-oxo-2-deoxy-beta-L-xylose; dTDP-4-amino-2,4-dideoxy-beta-L-xylose; dTDP-4-methylamino-2,4-dideoxy-beta-L-xylose; dTDP-4-ethylamino-3-O-methyl-2,4-dideoxy-L-threo-pentopyranose; dTDP-3-methyl-4-oxo-alpha-D-ribopyranose; dTDP-madurosamine

Modules complete in this genome
dTDP-L-Rha biosynthesis, Glc-1P => dTDP-L-Rha (M00793)

Related pathways
Novobiocin biosynthesis; Amino sugar and nucleotide sugar metabolism; Streptomycin biosynthesis
